# Biofilm formation - Pseudomonas aeruginosa - Pseudomonas sediminis
KEGG pathway psej02025
Organism: Pseudomonas sediminis (Prokaryotes > Bacteria > other Gammaproteobacteria > Pseudomonas)
Projected from a reference pathway through KEGG orthologs, so not all of it need apply to this organism.
Class: Cellular Processes > Cellular community - prokaryotes

[Interactions and regulation (reference wiring, genes placed by orthology)]
The complex of HNQ25_22330 [chpC] + HNQ25_22355 [pilI] + HNQ25_22350 [pilJ] + HNQ25_22340 [chpA] activates pilH and pilG by phosphorylation.
pilG activates HNQ25_15160 [adenylate cyclase].
HNQ25_15160 [adenylate cyclase] is linked to crp/HNQ25_02810 [crp] via 3',5'-Cyclic AMP.
crp/HNQ25_02810 [crp] represses expression of HNQ25_10500 [flrA].
pilH inhibits HNQ25_15160 [adenylate cyclase].
HNQ25_11090 [sagS] activates HNQ25_10560 [hptB] by phosphorylation.
HNQ25_10560 [hptB] activates HNQ25_10555 [hsbR] by phosphorylation.
HNQ25_10555 [hsbR] inhibits HNQ25_10550 [hsbA] by phosphorylation.
HNQ25_10550 [hsbA] inhibits flgM.
flgM inhibits HNQ25_00620 [fliA]/HNQ25_10625 [fliA].
HNQ25_13840 [two-component system, sensor histidine kinase] activates HNQ25_10560 [hptB] by phosphorylation.
HNQ25_11340 [two-component system, sensor histidine kinase] activates HNQ25_10560 [hptB] by phosphorylation.
HNQ25_05785 [ladS] activates HNQ25_15680 [barA].
HNQ25_15680 [barA] activates uvrY/HNQ25_11395 [uvrY] by phosphorylation.
csrA represses expression of tagF group (tagF, tssM, tssK, tagH, tssA, tssB, tssC, tssG, tssH, HNQ25_01465 [ppkA], HNQ25_01460 [stp1], HNQ25_01410 [hcp]) and HNQ25_10165 [algA]/HNQ25_19335 [algA].
csrA indirectly inhibits HNQ25_08360 [sadC].
The complex of HNQ25_05450 [wspA] + HNQ25_05445 [wspB]/HNQ25_05435 [wspD] + HNQ25_05430 [wspE] activates HNQ25_05420 [wspR] and HNQ25_05425 [wspF] by phosphorylation.
HNQ25_05425 [wspF] inhibits HNQ25_05450 [wspA].
HNQ25_09835 [retS]/HNQ25_20745 [retS] inhibits HNQ25_15680 [barA].
3',5'-Cyclic diGMP activates HNQ25_10155 [alg44]/HNQ25_19290 [alg44] and HNQ25_21260 [fimX].
3',5'-Cyclic diGMP inhibits HNQ25_10500 [flrA].
3',5'-Cyclic diGMP is linked to HNQ25_09740 [fimW]/HNQ25_21255 [fimW] (relation type not given).
HNQ25_10500 [flrA] represses expression of HNQ25_10165 [algA]/HNQ25_19335 [algA].

[Genes]
HNQ25_22350: type IV pili methyl-accepting chemotaxis transducer N-terminal domain-containing protein [K02660]
HNQ25_22355: chemotaxis protein CheW [K02659]
HNQ25_22340: Hpt domain-containing protein [K06596]
HNQ25_22330: chemotaxis protein CheW [K06598]
pilH (HNQ25_22360): twitching motility response regulator PilH [K02658]
pilG (HNQ25_22365): twitching motility response regulator PilG [K02657]
HNQ25_15160: adenylate cyclase [K01768; EC 4.6.1.1]
cpdA (HNQ25_21325): 3',5'-cyclic-AMP phosphodiesterase [K03651; EC 3.1.4.53]
HNQ25_02810: Crp/Fnr family transcriptional regulator [K10914]
crp (HNQ25_04695): cAMP-activated global transcriptional regulator CRP [K10914]
HNQ25_10500: sigma-54-dependent Fis family transcriptional regulator [K10941]
HNQ25_04675: anthranilate synthase component I [K01657; EC 4.1.3.27]
HNQ25_04680: aminodeoxychorismate/anthranilate synthase component II [K01658; EC 4.1.3.27]
HNQ25_15680: response regulator [K07678; EC 2.7.13.3]
HNQ25_05785: response regulator [K20971]
HNQ25_09835: response regulator [K20972]
HNQ25_20745: response regulator [K20972]
HNQ25_11395: response regulator transcription factor [K07689]
uvrY (HNQ25_13365): UvrY/SirA/GacA family response regulator transcription factor [K07689]
csrA (HNQ25_15980): carbon storage regulator CsrA [K03563]
HNQ25_11090: response regulator [K20973; EC 2.7.13.3]
HNQ25_13840: response regulator [K20974; EC 2.7.13.3]
HNQ25_11340: PAS domain-containing protein [K20975; EC 2.7.13.3]
HNQ25_10560: Hpt domain-containing protein [K20976]
HNQ25_10555: fused response regulator/phosphatase [K20977]
HNQ25_10550: STAS domain-containing protein [K20978]
flgM (HNQ25_02570): flagellar biosynthesis anti-sigma factor FlgM [K02398]
flgM (HNQ25_10335): flagellar biosynthesis anti-sigma factor FlgM [K02398]
HNQ25_00620: FliA/WhiG family RNA polymerase sigma factor [K02405]
HNQ25_10625: RNA polymerase sigma factor FliA [K02405]
HNQ25_01465: protein kinase [K11912; EC 2.7.11.1]
HNQ25_01460: serine/threonine-protein phosphatase [K11915; EC 3.1.3.16]
tagF (HNQ25_01455): type VI secretion system-associated protein TagF [K11890]
tssM (HNQ25_01450): type VI secretion system membrane subunit TssM [K11891]
tssK (HNQ25_01440): type VI secretion system baseplate subunit TssK [K11893]
tagH (HNQ25_01430): type VI secretion system-associated FHA domain protein TagH [K11913]
tssA (HNQ25_01425): type VI secretion system protein TssA [K11902]
tssB (HNQ25_01420): type VI secretion system contractile sheath small subunit [K11901]
tssC (HNQ25_01415): type VI secretion system contractile sheath large subunit [K11900]
HNQ25_01410: type VI secretion system tube protein Hcp [K11903]
tssG (HNQ25_01385): type VI secretion system baseplate subunit TssG [K11895]
tssH (HNQ25_01380): type VI secretion system ATPase TssH [K11907]
HNQ25_05450: methyl-accepting chemotaxis protein [K13487]
HNQ25_05430: hybrid sensor histidine kinase/response regulator [K13490]
HNQ25_05445: purine-binding chemotaxis protein CheW [K13488]
HNQ25_05435: purine-binding chemotaxis protein CheW [K13489]
HNQ25_05425: chemotaxis response regulator protein-glutamate methylesterase [K13491; EC 3.1.1.61]
HNQ25_05420: PleD family two-component system response regulator [K11444; EC 2.7.7.65]
HNQ25_08360: GGDEF domain-containing protein [K21019; EC 2.7.7.65]
HNQ25_13645: EAL domain-containing protein [K21023; EC 2.7.7.65]
HNQ25_08015: EAL domain-containing protein [K21024; EC 3.1.4.52]
HNQ25_10165: mannose-1-phosphate guanylyltransferase/mannose-6-phosphate isomerase [K16011; EC 2.7.7.13, 5.3.1.8]
HNQ25_19335: mannose-1-phosphate guanylyltransferase/mannose-6-phosphate isomerase [K16011; EC 2.7.7.13, 5.3.1.8]
HNQ25_10155: PilZ domain-containing protein [K19291; EC 2.4.1.33]
HNQ25_19290: alginate biosynthesis protein Alg44 [K19291; EC 2.4.1.33]
HNQ25_21260: EAL domain-containing protein [K21025]
HNQ25_09740: PilZ domain-containing protein [K23127]
HNQ25_21255: molecular chaperone [K23127]
